Pathway: Base excision repair - Yersinia similis
KEGG pathway ysi03410
Organism: Yersinia similis (Prokaryotes > Bacteria > Enterobacteria > Yersinia)
Derived from the reference map by orthology, which does not show that the pathway is active here.
Class: Genetic Information Processing > Replication and repair

[Genes]
BF17_19850: endonuclease III [K10773; EC 3.2.2.-, 4.2.99.18]
BF17_00910: uracil-DNA glycosylase [K03648; EC 3.2.2.27]
BF17_08180: formamidopyrimidine-DNA glycosylase [K10563; EC 3.2.2.23, 4.2.99.18]
BF17_17800: DNA-3-methyladenine glycosidase [K01247; EC 3.2.2.21]
BF17_07545: DNA-3-methyladenine glycosidase [K01246; EC 3.2.2.20]
BF17_19515: exodeoxyribonuclease III [K01142; EC 3.1.11.2]
BF17_15685: endonuclease IV [K01151; EC 3.1.21.2]
BF17_02125: ssDNA exonuclease RecJ [K07462; EC 3.1.-.-]
ligB (BF17_08055): NAD-dependent DNA ligase LigB [K01972; EC 6.5.1.2]
ligA (BF17_23090): NAD-dependent DNA ligase LigA [K01972; EC 6.5.1.2]
